Tryptophan metabolism in Bacteroides caecimuris I48
Subsystem of AGORA2 Bacteroides caecimuris I48, a genome-scale metabolic model of Bacteroides caecimuris I48, version 2.01. It holds 8 reactions and 7 genes.

reaction | equation | compartment | EC | gene rule | PMID
anthranilate synthase | chorismate + L-glutamine => anthranilate + L-glutamate + proton + Pyruvate | cytosol | 4.1.3.27 | ADH74_RS17200 and ADH74_RS17205 | -
anthranilate phosphoribosyltransferase | anthranilate + 5-Phospho-alpha-D-ribose 1-diphosphate => Diphosphate + N-(5-Phospho-D-ribosyl)anthranilate | cytosol | 2.4.2.18 | ADH74_RS17210 | -
phosphoribosylanthranilate isomerase | N-(5-Phospho-D-ribosyl)anthranilate <=> 1-(2-Carboxyphenylamino)-1-deoxy-D-ribulose 5-phosphate | cytosol | 5.3.1.24 | ADH74_RS17220 | -
indole-3-glycerol-phosphate synthase | 1-(2-Carboxyphenylamino)-1-deoxy-D-ribulose 5-phosphate + proton => C-(3-Indolyl)-glycerol 3-phosphate + Carbon dioxide + Water | cytosol | 4.1.1.48 | ADH74_RS17215 | -
tryptophan synthase (indoleglycerol phosphate) | C-(3-Indolyl)-glycerol 3-phosphate + L-serine => Glyceraldehyde 3-phosphate + Water + L-tryptophan | cytosol | 4.2.1.20 | ADH74_RS17195 and ADH74_RS17225 | -
(1S,2R)-1-C-(indol-3-yl)glycerol 3-phosphate | C-(3-Indolyl)-glycerol 3-phosphate <=> Glyceraldehyde 3-phosphate + Indole | cytosol | 4.2.1.20 | ADH74_RS17225 and ADH74_RS17195 | -
tryptophan synthase (indole) | Indole + L-serine => Water + L-tryptophan | cytosol | 4.2.1.122, 4.2.1.20 | ADH74_RS17195 and ADH74_RS17225 | -
anthranilate synthase 2 | chorismate + Ammonium => anthranilate + Water + proton + Pyruvate | cytosol | 4.1.3.27 | ADH74_RS17205 and ADH74_RS17200 | -